A KEGG organism pathway
Organism: Thamnophis sirtalis (common garter snake) (Eukaryotes > Animals > Reptiles > Squamata)
Genes are placed on KEGG's reference pathway by orthology. The organism may not use every step.
Only part of this genome's gene assignments is listed here.

Interactions and regulation (reference wiring, genes placed by orthology):
* Key: -> activation, -| inhibition, => induced expression, =| repressed expression, --- binding, -+- dissociation, ..> indirect effect, -/- lost interaction, ... state change.
* L-Noradrenaline -> ADRB1; ADRB2
* ADRB1 -> GNAS
* GNAS -> ADCY1 group (ADCY1, ADCY2, ADCY3, ADCY4, ADCY5, ADCY7, ADCY9, 106539925 [ADCY6], 106542281 [ADCY8])
* ADCY1 group -> RAPGEF3/RAPGEF4
* RAPGEF3/RAPGEF4 -> MAPK14 group (MAPK14, MAPK13, MAPK12, MAPK11)
* ADRB2 -> GNAS; GNAI2/GNAI1/GNAI3
* GNAI2/GNAI1/GNAI3 -> MAPK3/MAPK1; PIK3R6/PIK3R5/106544873 [PIK3CG]
* PIK3R6/PIK3R5/106544873 [PIK3CG] -> AKT1/AKT2/AKT3
* L-Adrenaline -> ADRB1; ADRB2
* Isoproterenol -> ADRB1; ADRB2
* KCNK2 --- POPDC1/POPDC2/POPDC3
* 3',5'-Cyclic AMP -> PRKACA/PRKACB; POPDC1/POPDC2/POPDC3
* PRKACA/PRKACB -> ATP1A1 group (ATP1A1, ATP1A3, ATP1B3, ATP1B1, 106540363 [ATP1A]); SLC9A1; KCNQ1/KCNE1; ATP2B1; SLC8A3/SLC8A1/106547618 [SLC8A]; SCN1B/SCN4B; CACNA1D group (CACNA1D, CACNA1S, CACNB1, CACNB2, CACNB3, CACNB4, CACNA2D2, CACNA2D3, CACNA2D4, CACNG1, CACNG2, CACNG3, CACNG4, CACNG5, CACNG6, CACNG7, CACNG8, 106544410 [CACNA1D], 106555908 [CACNB3]); TNNI3; PLN; PPP1R1A; CREB1 group (CREB1, ATF2, ATF4, CREB3L1, CREB3L4, CREB3L2, CREB5, ATF6B) (phosphorylation)
* TNNI3 --- TPM1/TPM4
* PLN --- ATP2A1/106554675 [ATP2A]
* PPP1R1A -| PPP1CB/PPP1CA/PPP1CC
* PPP1CB/PPP1CA/PPP1CC -> PLN (dephosphorylation)
* PPP2CA group (PPP2CA, PPP2CB, PPP2R1A, PPP2R2D, PPP2R2B, PPP2R2C, PPP2R2A, PPP2R3A, PPP2R3B, PPP2R3C, PPP2R5D, PPP2R5B, PPP2R5E, PPP2R5A, PPP2R5C) -| CACNA1D group (dephosphorylation)
* Calcium cation -> CALM2 group (CALM2, CALML4, CALM1, 106541822 [CALM], 106550532 [CALM], 106550935 [CALM], 106550937 [CALM])
* CALM2 group -> CAMK2G group (CAMK2G, CAMK2B, CAMK2A, CAMK2D)
* CAMK2G group -> SCN1B/SCN4B; CACNA1D group (phosphorylation)
* PPP1CB/PPP1CA/PPP1CC -| CACNA1D group (dephosphorylation)
* Calcium cation --- TNNC1
* TNNC1 --- TNNT2; TNNI3
* TNNT2 --- TNNI3
* PPP2CA group -| PPP1R1A (dephosphorylation)
* CREM/106547111 [CREM] -| BCL2; CREB1 group
* L-Noradrenaline -> ADRA1A/ADRA1D
* ADRA1A/ADRA1D -> 106555020 [GNAQ]
* 106555020 [GNAQ] -> PLCB1 group (PLCB1, PLCB4, PLCB2, PLCB3, 106550123 [PLCB])
* PLCB1 group -> Diacylglycerol; D-myo-Inositol 1,4,5-trisphosphate
* Diacylglycerol -> PRKCA
* PRKCA -> PPP1R1A (phosphorylation)
* PRKCA -> MAPK3/MAPK1
* MAPK3/MAPK1 -> RPS6KA5
* RPS6KA5 -> CREB1 group (phosphorylation)
* L-Adrenaline -> ADRA1A/ADRA1D
* AGT -> AGTR1/AGTR2
* AGTR1/AGTR2 -> 106555020 [GNAQ]
* PPP2CA group -| TNNI3 (dephosphorylation)
* Calcium cation -> PRKCA

Genes:
* 106540363: sodium/potassium-transporting ATPase subunit alpha-2 [K01539; EC 7.2.2.13]
* ATP1A1 (106551896): sodium/potassium-transporting ATPase subunit alpha-1 [K01539; EC 7.2.2.13]
* ATP1A3 (106553286): sodium/potassium-transporting ATPase subunit alpha-3 isoform X1 [K01539; EC 7.2.2.13]
* ATP1B3 (106541869): sodium/potassium-transporting ATPase subunit beta-3 [K01540]
* ATP1B1 (106546521): sodium/potassium-transporting ATPase subunit beta-1 [K01540]
* BCL2 (106551867): apoptosis regulator Bcl-2 [K02161]
* CALM2 (106538136): calmodulin [K02183]
* CALML4 (106540856): calmodulin-like protein 4 [K02183]
* 106541822: calmodulin-like [K02183]
* 106550532: calmodulin-alpha-like [K02183]
* 106550935: calmodulin-beta-like [K02183]
* 106550937: calmodulin, striated muscle-like [K02183]
* CALM1 (106553076): calmodulin [K02183]
* PRKCA (106538799): protein kinase C alpha type [K02677; EC 2.7.11.13]
* PPP2R1A (106546744): serine/threonine-protein phosphatase 2A 65 kDa regulatory subunit A alpha isoform [K03456]
* ADRA1A (106539938): adrenergic receptor alpha-1A [K04135]
* ADRA1D (106545837): adrenergic receptor alpha-1D [K04137]
* ADRB1 (106545862): beta-1 adrenergic receptor [K04141]
* ADRB2 (106541804): adrenergic receptor beta-2 [K04142]
* AGTR1 (106538577): angiotensin II receptor type 1 [K04166]
* AGTR2 (106544203): angiotensin II receptor type 2 [K04167]
* PRKACA (106544707): cAMP-dependent protein kinase catalytic subunit alpha-like [K04345; EC 2.7.11.11]
* PRKACB (106555867): cAMP-dependent protein kinase catalytic subunit beta isoform X1 [K04345; EC 2.7.11.11]
* RAPGEF4 (106551336): Rap guanine nucleotide exchange factor 4 [K04351]
* PPP2R2D (106542078): serine/threonine-protein phosphatase 2A 55 kDa regulatory subunit B delta isoform [K04354]
* PPP2R2B (106543000): serine/threonine-protein phosphatase 2A 55 kDa regulatory subunit B beta isoform [K04354]
* PPP2R2C (106544475): serine/threonine-protein phosphatase 2A 55 kDa regulatory subunit B gamma isoform [K04354]
* PPP2R2A (106555957): serine/threonine-protein phosphatase 2A 55 kDa regulatory subunit B alpha isoform [K04354]
* MAPK3 (106539801): mitogen-activated protein kinase 1-like [K04371; EC 2.7.11.24]
* MAPK1 (106554657): mitogen-activated protein kinase 1 [K04371; EC 2.7.11.24]
* ATF4 (106550401): cyclic AMP-dependent transcription factor ATF-4 [K04374]
* PPP2CA (106539522): serine/threonine-protein phosphatase 2A catalytic subunit alpha isoform [K04382; EC 3.1.3.16]
* PPP2CB (106539819): serine/threonine-protein phosphatase 2A catalytic subunit beta isoform [K04382; EC 3.1.3.16]
* MAPK14 (106539166): mitogen-activated protein kinase 14 isoform X1 [K04441; EC 2.7.11.24]
* MAPK13 (106539167): mitogen-activated protein kinase 13 [K04441; EC 2.7.11.24]
* MAPK12 (106539876): mitogen-activated protein kinase 12 isoform X1 [K04441; EC 2.7.11.24]
* MAPK11 (106556039): mitogen-activated protein kinase 11-like [K04441; EC 2.7.11.24]
* RPS6KA5 (106546533): ribosomal protein S6 kinase alpha-5 [K04445; EC 2.7.11.1]
* ATF2 (106548735): cyclic AMP-dependent transcription factor ATF-2 isoform X1 [K04450]
* AKT1 (106541029): RAC-alpha serine\/threonine-protein kinase [K04456; EC 2.7.11.1]
* AKT2 (106541072): RAC-beta serine/threonine-protein kinase [K04456; EC 2.7.11.1]
* AKT3 (106541379): RAC-gamma serine/threonine-protein kinase [K04456; EC 2.7.11.1]
* CAMK2G (106544195): calcium/calmodulin-dependent protein kinase type II subunit gamma isoform X1 [K04515; EC 2.7.11.17]
* CAMK2B (106547696): calcium/calmodulin-dependent protein kinase type II subunit beta [K04515; EC 2.7.11.17]
* CAMK2A (106547763): calcium/calmodulin-dependent protein kinase type II subunit alpha [K04515; EC 2.7.11.17]
* CAMK2D (106557171): calcium\/calmodulin-dependent protein kinase type II delta chain [K04515; EC 2.7.11.17]
* GNAI2 (106539143): guanine nucleotide-binding protein G(i) subunit alpha-2 [K04630]
* GNAI1 (106543690): guanine nucleotide-binding protein G(i) subunit alpha-1 [K04630]
* GNAI3 (106556950): guanine nucleotide-binding protein G(k) subunit alpha [K04630]
* GNAS (106537887): guanine nucleotide-binding protein G(s) subunit alpha isoform X1 [K04632]
* 106555020: guanine nucleotide-binding protein G(q) subunit alpha [K04634]
* SCN1B (106547572): voltage-gated sodium channel type I beta [K04845]
* SCN4B (106540662): voltage-gated sodium channel type IV beta [K04848]
* 106544410: voltage-dependent calcium channel L type alpha-1D [K04851]
* CACNA1D (106555246): voltage-dependent calcium channel L type alpha-1D [K04851]
* CACNA1S (106549619): voltage-dependent calcium channel L type alpha-1S [K04857]
* CACNA2D2 (106542392): voltage-dependent calcium channel alpha-2/delta-2 [K04859]
* CACNA2D3 (106553921): voltage-dependent calcium channel alpha-2/delta-3 [K04860]
* CACNA2D4 (106540675): voltage-dependent calcium channel alpha-2/delta-4 [K04861]
* CACNB1 (106551158): voltage-dependent calcium channel beta-1 [K04862]
* CACNB2 (106545850): voltage-dependent calcium channel beta-2 [K04863]
* CACNB3 (106551155): voltage-dependent calcium channel beta-3 [K04864]
* 106555908: voltage-dependent calcium channel beta-3 [K04864]
* CACNB4 (106550522): voltage-dependent calcium channel beta-4 [K04865]
* CACNG1 (106542959): voltage-dependent calcium channel gamma-1 [K04866]
* CACNG1 (106544575): voltage-dependent calcium channel gamma-1 [K04866]
* CACNG2 (106555650): voltage-dependent calcium channel gamma-2 [K04867]
* CACNG3 (106550287): voltage-dependent calcium channel gamma-3 [K04868]
* CACNG4 (106550358): voltage-dependent calcium channel gamma-4 [K04869]
* CACNG5 (106545541): voltage-dependent calcium channel gamma-5 [K04870]
* CACNG6 (106538072): voltage-dependent calcium channel gamma-6 [K04871]
* CACNG7 (106538070): voltage-dependent calcium channel gamma-7 [K04872]
* CACNG8 (106538071): voltage-dependent calcium channel gamma-8 [K04873]
* KCNE1 (106549643): potassium voltage-gated channel Isk-related subfamily E member 1 [K04894]
* KCNK2 (106555457): potassium channel subfamily K member 2 [K04913]
* KCNQ1 (106552679): potassium voltage-gated channel KQT-like subfamily member 1 [K04926]
* SLC9A1 (106544692): sodium/hydrogen exchanger 1 [K05742]
* 106547618: solute carrier family 8 (sodium/calcium exchanger) [K05849]
* SLC8A3 (106553427): solute carrier family 8 (sodium/calcium exchanger) [K05849]
* SLC8A1 (106553945): solute carrier family 8 (sodium/calcium exchanger) [K05849]
* ATP2B1 (106546312): plasma membrane calcium-transporting ATPase 1 isoform X1 [K05850; EC 7.2.2.10]
* PLN (106553125): phospholamban [K05852]
* ATP2A1 (106546584): P-type Ca2+ transporter type 2A [K05853; EC 7.2.2.10]
* 106554675: P-type Ca2+ transporter type 2A [K05853; EC 7.2.2.10]
* PLCB1 (106541049): 1-phosphatidylinositol 4,5-bisphosphate phosphodiesterase beta-1 [K05858; EC 3.1.4.11]
* PLCB4 (106542534): 1-phosphatidylinositol 4,5-bisphosphate phosphodiesterase beta-4 [K05858; EC 3.1.4.11]
* PLCB1 (106543825): phosphatidylinositol phospholipase C, beta [K05858; EC 3.1.4.11]
* PLCB2 (106544747): 1-phosphatidylinositol 4,5-bisphosphate phosphodiesterase beta-2 [K05858; EC 3.1.4.11]
* 106550123: phosphatidylinositol phospholipase C, beta [K05858; EC 3.1.4.11]
* PLCB3 (106553941): phosphatidylinositol phospholipase C, beta [K05858; EC 3.1.4.11]
* TNNC1 (106543233): troponin C, slow skeletal and cardiac muscles [K05865]
* CREB1 (106549740): cyclic AMP-responsive element-binding protein 1-like [K05870]
* PPP1CB (106538243): serine/threonine-protein phosphatase PP1-beta catalytic subunit isoform X1 [K06269; EC 3.1.3.16]
* PPP1CA (106547126): serine/threonine-protein phosphatase PP1-alpha catalytic subunit [K06269; EC 3.1.3.16]
* PPP1CC (106548633): serine/threonine-protein phosphatase PP1-gamma catalytic subunit [K06269; EC 3.1.3.16]
* RAPGEF3 (106556124): Rap guanine nucleotide exchange factor 3 [K08014]
* ADCY1 (106543976): adenylate cyclase type 1 [K08041; EC 4.6.1.1]
* ADCY2 (106545186): adenylate cyclase type 2-like isoform X1 [K08042; EC 4.6.1.1]
* ADCY3 (106555200): adenylate cyclase type 3 [K08043; EC 4.6.1.1]
* ADCY4 (106549385): adenylate cyclase type 4 [K08044; EC 4.6.1.1]
* ADCY5 (106553086): adenylate cyclase type 5 isoform X1 [K08045; EC 4.6.1.1]
* 106539925: adenylate cyclase type 6-like [K08046; EC 4.6.1.1]
* ADCY7 (106554339): adenylate cyclase type 7 [K08047; EC 4.6.1.1]
* 106542281: adenylate cyclase type 8 [K08048; EC 4.6.1.1]
* ADCY9 (106551564): adenylate cyclase type 9 [K08049; EC 4.6.1.1]
* PPP1R1A (106541194): protein phosphatase 1 regulatory subunit 1A [K08050]
* CREB5 (106541450): cyclic AMP-responsive element-binding protein 5 isoform X1 [K09047]
* CREB3L1 (106546013): cyclic AMP-responsive element-binding protein 3-like protein 1 [K09048]
* CREB3L4 (106552868): cyclic AMP-responsive element-binding protein 3-like protein 4 [K09048]
* CREB3L2 (106554690): cyclic AMP-responsive element-binding protein 3 [K09048]
* ATF6B (106546721): cyclic AMP-dependent transcription factor ATF-6 beta [K09049]
* CREM (106544018): cAMP-responsive element modulator [K09052]
* 106547111: cAMP-responsive element modulator [K09052]
* CREM (106554995): cAMP-responsive element modulator-like [K09052]
* AGT (106543591): angiotensinogen [K09821]
* MYL2 (106548632): myosin regulatory light chain 2, ventricular/cardiac muscle isoform [K10351]
* TPM1 (106542874): tropomyosin alpha-1 chain [K10373]
* TPM4 (106554664): tropomyosin 4 [K10375]
* PPP2R3A (106538381): serine/threonine-protein phosphatase 2A regulatory subunit B'' subunit alpha-like [K11583]
* PPP2R3A (106538393): serine/threonine-protein phosphatase 2A regulatory subunit B'' subunit alpha [K11583]
* PPP2R3B (106539930): serine/threonine-protein phosphatase 2A regulatory subunit B'' subunit beta isoform X1 [K11583]
* PPP2R3C (106555030): serine/threonine-protein phosphatase 2A regulatory subunit B'' subunit gamma [K11583]
* PPP2R5D (106538010): serine/threonine-protein phosphatase 2A 56 kDa regulatory subunit delta isoform isoform X1 [K11584]
* PPP2R5B (106540859): serine/threonine-protein phosphatase 2A 56 kDa regulatory subunit beta isoform [K11584]
* PPP2R5E (106546838): serine/threonine-protein phosphatase 2A 56 kDa regulatory subunit epsilon isoform [K11584]
* PPP2R5A (106552829): serine/threonine-protein phosphatase 2A 56 kDa regulatory subunit alpha isoform [K11584]
* PPP2R5C (106557134): serine/threonine-protein phosphatase 2A 56 kDa regulatory subunit gamma isoform isoform X1 [K11584]
* TNNI3 (106538688): troponin I, cardiac muscle [K12044]
* TNNT2 (106539198): troponin T, cardiac muscle [K12045]
* MYL3 (106540512): myosin light chain 3 [K12749]
* MYL4 (106556907): myosin light chain 4 [K12750]
* POPDC1 (106553788): blood vessel epicardial substance [K21108]
* 106544873: phosphatidylinositol 4,5-bisphosphate 3-kinase catalytic subunit gamma isoform-like [K21289; EC 2.7.1.153]
* PIK3R6 (106540654): phosphoinositide-3-kinase regulatory subunit 5/6 [K21290]
* PIK3R5 (106551195): phosphoinositide-3-kinase regulatory subunit 5/6 [K21290]
* POPDC2 (106549751): popeye domain-containing protein 2 [K26206]
* POPDC3 (106543064): popeye domain-containing protein 3 [K26207]

Name of this pathway: Adrenergic signaling in cardiomyocytes - Thamnophis sirtalis (common garter snake)
KEGG pathway tsr04261
Class: Organismal Systems > Circulatory system
